# Amino acid metabolism > degradation > branched-chain amino acid > leucine

Organism: Schrenkiella parvula
Source: MapMan bin assignment (PLAZA 5.0)

Amino acid metabolism > degradation > branched-chain amino acid > leucine > methylcrotonoyl-CoA carboxylase heterodimer (2):
- Sp1g02090
- Sp7g31760

Amino acid metabolism > degradation > branched-chain amino acid > leucine > hydroxymethylglutaryl-CoA lyase (1):
Sp4g08680

Amino acid metabolism > degradation > branched-chain amino acid > leucine > methylglutaconyl-CoA hydratase (1):
Sp7g17310

Identifier: 4.2.7.5
Parent bin: Amino acid metabolism > degradation > branched-chain amino acid
Child terms with annotated genes: Amino acid metabolism > degradation > branched-chain amino acid > leucine > methylcrotonoyl-CoA carboxylase heterodimer (2); Amino acid metabolism > degradation > branched-chain amino acid > leucine > hydroxymethylglutaryl-CoA lyase (1); Amino acid metabolism > degradation > branched-chain amino acid > leucine > methylglutaconyl-CoA hydratase (1)
